EPHA4
Organism: Sus scrofa

Ligands in cell-cell communication lists:
EFNA1 (Ephrin-A1): listed by ConnectomeDB2025; inferred from the human pair; PMID 10366629, 12775584, 22568954
EFNA2: listed by ConnectomeDB2025; inferred from the human pair; PMID 22568954
EFNA3: listed by ConnectomeDB2025; inferred from the human pair; PMID 12496762, 22568954
EFNA4: listed by ConnectomeDB2025; inferred from the human pair; PMID 10366629, 22568954
EFNA5: listed by ConnectomeDB2025; inferred from the human pair; PMID 22568954, 23385583, 23959867
EFNB1: listed by ConnectomeDB2025; inferred from the human pair; PMID 22568954
EFNB2: listed by ConnectomeDB2025; inferred from the human pair; PMID 12761826, 22568954
EFNB3: listed by ConnectomeDB2025; inferred from the human pair; PMID 12383247, 12649481, 22568954